Organism: Hirondellea gigas. Proteins placed by automatic annotation (unreviewed entries).

Member: alpha-1,3-mannosyl-glycoprotein 2-beta-N-acetylglucosaminyltransferase (EC 2.4.1.101). Genes: A0A2P2I5B3, A0A2P2I6Q8, A0A2P2I732, A0A2P2ICZ5, A0A2P2IEB2, A0A2P2IGP3, A0A2R5L0C2, A0A2R5L164, A0A2R5L2F5, A0A2R5L2I3, A0A6A7FUW0, A0A6A7FVQ5, A0A6A7FZV4, A0A6A7G167, A0A6A7G6D8, A0A6A7G773, A0A6A7G8Z0, A0A6A7GB58, A0A6A7GBV9
  N(4)-(alpha-D-Man-(1->3)-[alpha-D-Man-(1->3)-[alpha-D-Man-(1->6)]-alpha-D-Man-(1->6)]-beta-D-Man-(1->4)-beta-D-GlcNAc-(1->4)-beta-D-GlcNAc)-L-asparaginyl-[protein] (N-glucan mannose isomer 5A1,2) + UDP-N-acetyl-alpha-D-glucosamine = N(4)-{beta-D-GlcNAc-(1->2)-alpha-D-Man-(1->3)-[alpha-D-Man-(1->3)-[alpha-D-Man-(1->6)]-alpha-D-Man-(1->6)]-beta-D-Man-(1->4)-beta-D-GlcNAc-(1->4)-beta-D-GlcNAc}-L-asparaginyl-[protein] + UDP + H(+) [RHEA:11456]
Member: alpha-1,6-mannosyl-glycoprotein 2-beta-N-acetylglucosaminyltransferase (EC 2.4.1.143). Genes: A0A2P2I9T4, A0A6A7FY52, A0A6A7G3A7
  an N(4)-{beta-D-GlcNAc-(1->2)-alpha-D-Man-(1->3)-[alpha-D-Man-(1->6)]-beta-D-Man-(1->4)-beta-D-GlcNAc-(1->4)-beta-D-GlcNAc}-L-asparaginyl-[protein] + UDP-N-acetyl-alpha-D-glucosamine = N(4)-{beta-D-GlcNAc-(1->2)-alpha-D-Man-(1->3)-[beta-D-GlcNAc-(1->2)-alpha-D-Man-(1->6)]-beta-D-Man-(1->4)-beta-D-GlcNAc-(1->4)-beta-D-GlcNAc}-L-asparaginyl-[protein] + UDP + H(+) [RHEA:12941]
Member: UDP-N-acetylglucosamine--dolichyl-phosphate N-acetylglucosaminephosphotransferase (EC 2.7.8.15). Genes: A0A2P2IAV6, A0A6A7G2Z8, A0A6A7GAI0
  a di-trans,poly-cis-dolichyl phosphate + UDP-N-acetyl-alpha-D-glucosamine = an N-acetyl-alpha-D-glucosaminyl-diphospho-di-trans,poly-cis-dolichol + UMP [RHEA:13289]
Member: dolichyldiphosphatase (EC 3.6.1.43). Genes: A0A2P2I2I9, A0A6A7FV12
  a di-trans,poly-cis-dolichyl diphosphate + H2O = a di-trans,poly-cis-dolichyl phosphate + phosphate + H(+) [RHEA:14385]
Member: dolichyl-phosphate-mannose--protein mannosyltransferase (EC 2.4.1.109). Genes: A0A2P2HX23, A0A2P2I8V1, A0A2P2I9U6, A0A2R5L1Y7, A0A6A7FQF8, A0A6A7G6J1, A0A6A7GAC9
  a di-trans,poly-cis-dolichyl beta-D-mannosyl phosphate + L-seryl-[protein] = 3-O-(alpha-D-mannosyl)-L-seryl-[protein] + a di-trans,poly-cis-dolichyl phosphate + H(+) [RHEA:17377]
  a di-trans,poly-cis-dolichyl beta-D-mannosyl phosphate + L-threonyl-[protein] = 3-O-(alpha-D-mannosyl)-L-threonyl-[protein] + a di-trans,poly-cis-dolichyl phosphate + H(+) [RHEA:53396]
Member: dolichyl-phosphate beta-D-mannosyltransferase (EC 2.4.1.83). Genes: A0A2P2I1B5
  a di-trans,poly-cis-dolichyl phosphate + GDP-alpha-D-mannose = a di-trans,poly-cis-dolichyl beta-D-mannosyl phosphate + GDP [RHEA:21184]
Member: dolichyl-diphosphooligosaccharide--protein glycotransferase (EC 2.4.99.18). Genes: A0A2P2HXG9, A0A2P2I172, A0A6A7FTP8, A0A6A7G2P3
  a di-trans,poly-cis-dolichyl diphosphooligosaccharide + L-asparaginyl-[protein] = N(4)-(oligosaccharide-(1->4)-N-acetyl-beta-D-glucosaminyl-(1->4)-N-acetyl-beta-D-glucosaminyl)-L-asparaginyl-[protein] + a di-trans,poly-cis-dolichyl diphosphate + H(+) [RHEA:22980]
Member: galactosylgalactosylxylosylprotein 3-beta-glucuronosyltransferase (EC 2.4.1.135). Genes: A0A2P2I6K9, A0A2P2I7G4, A0A2P2IA67, A0A2P2IC75, A0A2P2ICW3, A0A2P2IDS4, A0A2R5L0T8, A0A6A7G1L9, A0A6A7G3L8, A0A6A7G462, A0A6A7G4T9, A0A6A7G8L5
  3-O-(beta-D-galactosyl-(1->3)-beta-D-galactosyl-(1->4)-beta-D-xylosyl)-L-seryl-[protein] + UDP-alpha-D-glucuronate = 3-O-(beta-D-GlcA-(1->3)-beta-D-Gal-(1->3)-beta-D-Gal-(1->4)-beta-D-Xyl)-L-seryl-[protein] + UDP + H(+) [RHEA:24168]
Member: GDP-Man:Man1GlcNAc2-PP-dolichol alpha-1,3-mannosyltransferase (EC 2.4.1.132); GDP-Man:Man2GlcNAc2-PP-dolichol alpha-1,6-mannosyltransferase (EC 2.4.1.257). Genes: A0A2P2I8R2
  a beta-D-Man-(1->4)-beta-D-GlcNAc-(1->4)-alpha-D-GlcNAc-diphospho-di-trans,poly-cis-dolichol + GDP-alpha-D-mannose = an alpha-D-Man-(1->3)-beta-D-Man-(1->4)-beta-D-GlcNAc-(1->4)-alpha-D-GlcNAc-diphospho-di-trans,poly-cis-dolichol + GDP + H(+) [RHEA:29515]
  an alpha-D-Man-(1->3)-beta-D-Man-(1->4)-beta-D-GlcNAc-(1->4)-alpha-D-GlcNAc-diphospho-di-trans,poly-cis-dolichol + GDP-alpha-D-mannose = an alpha-D-Man-(1->3)-[alpha-D-Man-(1->6)]-beta-D-Man-(1->4)-beta-D-GlcNAc-(1->4)-alpha-D-GlcNAc-diphospho-di-trans,poly-cis-dolichol + GDP + H(+) [RHEA:29519]
Member: GDP-Man:Man3GlcNAc2-PP-dolichol alpha-1,2-mannosyltransferase (EC 2.4.1.131). Genes: A0A2P2ICP3
  an alpha-D-Man-(1->3)-[alpha-D-Man-(1->6)]-beta-D-Man-(1->4)-beta-D-GlcNAc-(1->4)-alpha-D-GlcNAc-diphospho-di-trans,poly-cis-dolichol + 2 GDP-alpha-D-mannose = an alpha-D-Man-(1->2)-alpha-D-Man-(1->2)-alpha-D-Man-(1->3)-[alpha-D-Man-(1->6)]-beta-D-Man-(1->4)-beta-D-GlcNAc-(1->4)-alpha-D-GlcNAc-diphospho-di-trans,poly-cis-dolichol + 2 GDP + 2 H(+) [RHEA:29523]
Member: dolichyl-P-Man:Man7GlcNAc2-PP-dolichol alpha-1,6-mannosyltransferase (EC 2.4.1.260). Genes: A0A2P2HXZ8, A0A6A7FNU0
  an alpha-D-Man-(1->2)-alpha-D-Man-(1->2)-alpha-D-Man-(1->3)-[alpha-D-Man-(1->2)-alpha-D-Man-(1->3)-alpha-D-Man-(1->6)]-beta-D-Man-(1->4)-beta-D-GlcNAc-(1->4)-alpha-D-GlcNAc-diphospho-di-trans,poly-cis-dolichol + a di-trans,poly-cis-dolichyl beta-D-mannosyl phosphate = an alpha-D-Man-(1->2)-alpha-D-Man-(1->2)-alpha-D-Man-(1->3)-[alpha-D-Man-(1->2)-alpha-D-Man-(1->3)-[alpha-D-Man-(1->6)]-alpha-D-Man-(1->6)]-beta-D-Man-(1->4)-beta-D-GlcNAc-(1->4)-alpha-D-GlcNAc-diphospho-di-trans,poly-cis-dolichol + a di-trans,poly-cis-dolichyl phosphate + H(+) [RHEA:29535]
Member. Genes: A0A2P2I0P1, A0A2P2I816, A0A2P2IB26, A0A2R5L0G2, A0A6A7FU62, A0A6A7FZM2, A0A6A7G5F3
  3-O-[beta-D-Xyl-(1->4)-Rib-ol-P-Rib-ol-P-3-beta-D-GalNAc-(1->3)-beta-D-GlcNAc-(1->4)-(O-6-P-alpha-D-Man)]-Thr-[protein] + UDP-alpha-D-glucuronate = 3-O-[beta-D-GlcA-(1->3)-beta-D-Xyl-(1->4)-Rib-ol-P-Rib-ol-P-3-beta-D-GalNAc-(1->3)-beta-D-GlcNAc-(1->4)-(O-6-P-alpha-D-Man)]-Thr-[protein] + UDP + H(+) [RHEA:46860]
Member: polypeptide N-acetylgalactosaminyltransferase (EC 2.4.1.41). Genes: A0A6A7FXF7
  L-threonyl-[protein] + UDP-N-acetyl-alpha-D-galactosamine = a 3-O-[N-acetyl-alpha-D-galactosaminyl]-L-threonyl-[protein] + UDP + H(+) [RHEA:52424]
  L-seryl-[protein] + UDP-N-acetyl-alpha-D-galactosamine = a 3-O-[N-acetyl-alpha-D-galactosaminyl]-L-seryl-[protein] + UDP + H(+) [RHEA:23956]
Member: dolichyl-phosphate-mannose--protein mannosyltransferase (EC 2.4.1.109). Genes: A0A2P2I4Q6, A0A2P2IA48, A0A6A7G145
  a di-trans,poly-cis-dolichyl beta-D-mannosyl phosphate + L-threonyl-[protein] = 3-O-(alpha-D-mannosyl)-L-threonyl-[protein] + a di-trans,poly-cis-dolichyl phosphate + H(+) [RHEA:53396]
  a di-trans,poly-cis-dolichyl beta-D-mannosyl phosphate + L-seryl-[protein] = 3-O-(alpha-D-mannosyl)-L-seryl-[protein] + a di-trans,poly-cis-dolichyl phosphate + H(+) [RHEA:17377]
Member. Genes: A0A2P2I8S9, A0A6A7G3Y6
  3-O-(alpha-D-mannosyl)-L-threonyl-[protein] + UDP-N-acetyl-alpha-D-glucosamine = 3-O-(N-acetyl-beta-D-glucosaminyl-(1->2)-alpha-D-mannosyl)-L-threonyl-[protein] + UDP + H(+) [RHEA:54128]
Member. Genes: A0A2P2I557, A0A6A7FWQ9
  N(4)-(alpha-D-Man-(1->2)-alpha-D-Man-(1->2)-alpha-D-Man-(1->3)-[alpha-D-Man-(1->2)-alpha-D-Man-(1->3)-[alpha-D-Man-(1->2)-alpha-D-Man-(1->6)]-alpha-D-Man-(1->6)]-beta-D-Man-(1->4)-beta-D-GlcNAc-(1->4)-beta-D-GlcNAc)-L-asparaginyl-[protein] (N-glucan mannose isomer 9A1,2,3B1,2,3) + UDP-alpha-D-glucose = N(4)-(alpha-D-Glc-(1->3)-alpha-D-Man-(1->2)-alpha-D-Man-(1->2)-alpha-D-Man-(1->3)-[alpha-D-Man-(1->2)-alpha-D-Man-(1->3)-[alpha-D-Man-(1->2)-alpha-D-Man-(1->6)]-alpha-D-Man-(1->6)]-beta-D-Man-(1->4)-beta-D-GlcNAc-(1->4)-beta-D-GlcNAc)-L-asparaginyl-[protein] + UDP + H(+) [RHEA:61304]
Member: peptide-O-fucosyltransferase (EC 2.4.1.221). Genes: A0A2P2I998
  L-threonyl-[protein] + GDP-beta-L-fucose = 3-O-(alpha-L-fucosyl)-L-threonyl-[protein] + GDP + H(+) [RHEA:70491]
  L-seryl-[protein] + GDP-beta-L-fucose = 3-O-(alpha-L-fucosyl)-L-seryl-[protein] + GDP + H(+) [RHEA:63644]
Member: polyprenal reductase (EC 1.3.1.94). Genes: A0A2P2I3L0
  a di-trans,poly-cis-dolichal + NADP(+) = a di-trans,poly-cis-polyprenal + NADPH + H(+) [RHEA:80727]
Other members. Genes: A0A2P2HVL5, A0A2P2HW99, A0A2P2HY54, A0A2P2HYD0, A0A2P2HYE3, A0A2P2HYY7, A0A2P2HZS0, A0A2P2I0K4, A0A2P2I2W6, A0A2P2I3P5, A0A2P2I3V3, A0A2P2I439, A0A2P2I4J2, A0A2P2I4L2, A0A2P2I4X3, A0A2P2I5W7, A0A2P2I6U7, A0A2P2I726, A0A2P2I7Z8, A0A2P2I866, A0A2P2I8L3, A0A2P2I8R5, A0A2P2I8X0, A0A2P2I9M7, A0A2P2I9W7, A0A2P2IB10, A0A2P2IB93, A0A2P2IBE9, A0A2P2IBJ8, A0A2P2IBZ6, A0A2P2ICL3, A0A2P2ID64, A0A2P2IDB2, A0A2P2IDS9, A0A2P2IE23, A0A2P2IEF0, A0A2R5L0T2, A0A2R5L1R5, A0A2R5L3M8, A0A6A7FN03, A0A6A7FNG0, A0A6A7FPT4, A0A6A7FQ50, A0A6A7FQK5, A0A6A7FRF1, A0A6A7FSS6, A0A6A7FUS7, A0A6A7FVS4, A0A6A7FW40, A0A6A7FW51, A0A6A7FWC1, A0A6A7FWH8, A0A6A7FWV6, A0A6A7FXW6, A0A6A7FYK8, A0A6A7FZL1, A0A6A7G0A4, A0A6A7G142, A0A6A7G1M1, A0A6A7G1W7, A0A6A7G2U7, A0A6A7G3U3, A0A6A7G3Y9, A0A6A7G492, A0A6A7G4J6, A0A6A7G4K2, A0A6A7G4M2, A0A6A7G5C0, A0A6A7G5L5, A0A6A7G5W9, A0A6A7G770, A0A6A7G8C4, A0A6A7GAY1

Pathway: protein glycosylation (protein modification) in Hirondellea gigas.
